Clusters of the STRING functional association network
Organism: Aegilops tauschii

Mixed, incl. LDOC1-related: A0A452Y6R1 (Uncharacterized protein); A0A452ZNR4 (Uncharacterized protein); A0A453C7A3 (Uncharacterized protein); A0A453T4P9 (Retrotrans_gag domain-containing protein); A0A453TCQ7 (Uncharacterized protein)
LDOC1-related, and Retrotransposon gag domain: A0A452YYM6 (Retrotrans_gag domain-containing protein); A0A453A7I6 (Uncharacterized protein); A0A453FJE8 (Uncharacterized protein); A0A453JI85 (Retrotrans_gag domain-containing protein); A0A453LB25 (Uncharacterized protein)
Mixed, incl. Aspartyl protease, and Gag-polypeptide of LTR copia-type: A0A452XQV9 (Uncharacterized protein); A0A452Z3B8 (Uncharacterized protein); A0A453CJA7 (Uncharacterized protein); A0A453GDA1 (Uncharacterized protein); A0A453HTX6 (Uncharacterized protein)
Mostly uncharacterized, incl. Methionine S-methyltransferase activity, and Jacalin-like lectin domain, plant: A0A452XHD4 (Uncharacterized protein); A0A452XHL7 (Protein kinase domain-containing protein); A0A452XIV4 (Jacalin-type lectin domain-containing protein); A0A452XJF6 (Methionine S-methyltransferase); A0A452XWC6 (Uncharacterized protein); A0A452Y8K2 (Uncharacterized protein); A0A452YBH5 (Uncharacterized protein); A0A452YR74 (Methyltransf_11 domain-containing protein); A0A452YSM2 (Uncharacterized protein); A0A452ZGV8 (Uncharacterized protein); A0A452ZTQ8 (Uncharacterized protein); A0A453AF97 (Jacalin-type lectin domain-containing protein); A0A453ARQ1 (Uncharacterized protein); A0A453B1R9 (DUF4057 domain-containing protein); A0A453B763 (Uncharacterized protein); A0A453BFU8 (PMR5N domain-containing protein); A0A453C3Y1 (DUF4057 domain-containing protein); A0A453CR95 (Vacuolar ATPase assembly integral membrane protein VMA21 homolog); A0A453CUG7 (EF-hand domain-containing protein); A0A453E1H0 (Uncharacterized protein); A0A453E8Z8 (TPR_REGION domain-containing protein); A0A453EEI1 (Jacalin-type lectin domain-containing protein); A0A453EXB6 (Uncharacterized protein); A0A453F993 (Probable magnesium transporter); A0A453FL59 (Uncharacterized protein); A0A453FWH9 (Uncharacterized protein); A0A453GKU3 (Uncharacterized protein); A0A453H441 (Uncharacterized protein); A0A453H604 (RING-type domain-containing protein); A0A453H990 (Uncharacterized protein); A0A453HDV6 (Methyltranfer_dom domain-containing protein); A0A453HRC4 (Uncharacterized protein); A0A453I740 (Uncharacterized protein); A0A453IA07 (Uncharacterized protein); A0A453ILT5 (Vacuolar ATPase assembly integral membrane protein VMA21 homolog); A0A453IN07 (Uncharacterized protein); A0A453J2C1 (Uncharacterized protein); A0A453J4V7 (Uncharacterized protein); A0A453JDL9 (Uncharacterized protein); A0A453K6M4 (Uncharacterized protein); A0A453K8F3 (Uncharacterized protein); A0A453KAY8 (Uncharacterized protein); A0A453KF82 (Protein kinase domain-containing protein); A0A453KTA9 (RING-type domain-containing protein); A0A453KVZ6 (TsaA-like domain-containing protein); A0A453LRD8 (G protein gamma domain-containing protein); A0A453LTD3 (Uncharacterized protein); A0A453N9P9 (X8 domain-containing protein); A0A453NWA6 (Uncharacterized protein); A0A453P2I9 (Uncharacterized protein); A0A453P2J8 (Uncharacterized protein); A0A453PFD7 (Phytocyanin domain-containing protein); A0A453PMV9 (AAI domain-containing protein); A0A453QG22 (Methionine S-methyltransferase); A0A453QSF6 (Uncharacterized protein); A0A453QYE2 (Jacalin-type lectin domain-containing protein); A0A453RNF2 (Uncharacterized protein); A0A453T8Y4 (Lipase_GDSL domain-containing protein); A0A453TAU6 (Uncharacterized protein)
Mostly uncharacterized, incl. Methionine S-methyltransferase activity, and Early endosome: A0A452XHD4 (Uncharacterized protein); A0A452XHL7 (Protein kinase domain-containing protein); A0A452XIV4 (Jacalin-type lectin domain-containing protein); A0A452XJF6 (Methionine S-methyltransferase); A0A452Y8K2 (Uncharacterized protein); A0A452YBH5 (Uncharacterized protein); A0A452YR74 (Methyltransf_11 domain-containing protein); A0A452YSM2 (Uncharacterized protein); A0A452ZGV8 (Uncharacterized protein); A0A452ZTQ8 (Uncharacterized protein); A0A453ARQ1 (Uncharacterized protein); A0A453B1R9 (DUF4057 domain-containing protein); A0A453B763 (Uncharacterized protein); A0A453BFU8 (PMR5N domain-containing protein); A0A453C3Y1 (DUF4057 domain-containing protein); A0A453CR95 (Vacuolar ATPase assembly integral membrane protein VMA21 homolog); A0A453CUG7 (EF-hand domain-containing protein); A0A453E8Z8 (TPR_REGION domain-containing protein); A0A453EEI1 (Jacalin-type lectin domain-containing protein); A0A453EXB6 (Uncharacterized protein); A0A453F993 (Probable magnesium transporter); A0A453FL59 (Uncharacterized protein); A0A453FWH9 (Uncharacterized protein); A0A453GKU3 (Uncharacterized protein); A0A453H441 (Uncharacterized protein); A0A453H604 (RING-type domain-containing protein); A0A453HDV6 (Methyltranfer_dom domain-containing protein); A0A453HRC4 (Uncharacterized protein); A0A453I740 (Uncharacterized protein); A0A453IA07 (Uncharacterized protein); A0A453ILT5 (Vacuolar ATPase assembly integral membrane protein VMA21 homolog); A0A453IN07 (Uncharacterized protein); A0A453J2C1 (Uncharacterized protein); A0A453J4V7 (Uncharacterized protein); A0A453JDL9 (Uncharacterized protein); A0A453K6M4 (Uncharacterized protein); A0A453K8F3 (Uncharacterized protein); A0A453KAY8 (Uncharacterized protein); A0A453KF82 (Protein kinase domain-containing protein); A0A453KTA9 (RING-type domain-containing protein); A0A453KVZ6 (TsaA-like domain-containing protein); A0A453LRD8 (G protein gamma domain-containing protein); A0A453LTD3 (Uncharacterized protein); A0A453NWA6 (Uncharacterized protein); A0A453P2I9 (Uncharacterized protein); A0A453P2J8 (Uncharacterized protein); A0A453PFD7 (Phytocyanin domain-containing protein); A0A453QG22 (Methionine S-methyltransferase); A0A453QSF6 (Uncharacterized protein); A0A453QYE2 (Jacalin-type lectin domain-containing protein); A0A453RNF2 (Uncharacterized protein); A0A453T8Y4 (Lipase_GDSL domain-containing protein); A0A453TAU6 (Uncharacterized protein)
Mostly uncharacterized, incl. Methionine S-methyltransferase activity, and Microbial metabolism in diverse environments: A0A452XHD4 (Uncharacterized protein); A0A452XHL7 (Protein kinase domain-containing protein); A0A452XIV4 (Jacalin-type lectin domain-containing protein); A0A452XJF6 (Methionine S-methyltransferase); A0A452Y8K2 (Uncharacterized protein); A0A452YBH5 (Uncharacterized protein); A0A452YR74 (Methyltransf_11 domain-containing protein); A0A452YSM2 (Uncharacterized protein); A0A452ZGV8 (Uncharacterized protein); A0A452ZTQ8 (Uncharacterized protein); A0A453ARQ1 (Uncharacterized protein); A0A453B1R9 (DUF4057 domain-containing protein); A0A453B763 (Uncharacterized protein); A0A453BFU8 (PMR5N domain-containing protein); A0A453C3Y1 (DUF4057 domain-containing protein); A0A453CR95 (Vacuolar ATPase assembly integral membrane protein VMA21 homolog); A0A453CUG7 (EF-hand domain-containing protein); A0A453E8Z8 (TPR_REGION domain-containing protein); A0A453EEI1 (Jacalin-type lectin domain-containing protein); A0A453FL59 (Uncharacterized protein); A0A453FWH9 (Uncharacterized protein); A0A453GKU3 (Uncharacterized protein); A0A453H604 (RING-type domain-containing protein); A0A453HDV6 (Methyltranfer_dom domain-containing protein); A0A453IA07 (Uncharacterized protein); A0A453ILT5 (Vacuolar ATPase assembly integral membrane protein VMA21 homolog); A0A453IN07 (Uncharacterized protein); A0A453J2C1 (Uncharacterized protein); A0A453J4V7 (Uncharacterized protein); A0A453K6M4 (Uncharacterized protein); A0A453KF82 (Protein kinase domain-containing protein); A0A453KTA9 (RING-type domain-containing protein); A0A453KVZ6 (TsaA-like domain-containing protein); A0A453LRD8 (G protein gamma domain-containing protein); A0A453LTD3 (Uncharacterized protein); A0A453NWA6 (Uncharacterized protein); A0A453P2I9 (Uncharacterized protein); A0A453P2J8 (Uncharacterized protein); A0A453QG22 (Methionine S-methyltransferase); A0A453QSF6 (Uncharacterized protein); A0A453QYE2 (Jacalin-type lectin domain-containing protein); A0A453RNF2 (Uncharacterized protein); A0A453T8Y4 (Lipase_GDSL domain-containing protein); A0A453TAU6 (Uncharacterized protein)
Mixed, incl. Methionine S-methyltransferase activity, and VMA21-like domain: A0A452XHD4 (Uncharacterized protein); A0A452XIV4 (Jacalin-type lectin domain-containing protein); A0A452XJF6 (Methionine S-methyltransferase); A0A452YR74 (Methyltransf_11 domain-containing protein); A0A452ZGV8 (Uncharacterized protein); A0A453ARQ1 (Uncharacterized protein); A0A453B1R9 (DUF4057 domain-containing protein); A0A453B763 (Uncharacterized protein); A0A453BFU8 (PMR5N domain-containing protein); A0A453C3Y1 (DUF4057 domain-containing protein); A0A453CR95 (Vacuolar ATPase assembly integral membrane protein VMA21 homolog); A0A453E8Z8 (TPR_REGION domain-containing protein); A0A453EEI1 (Jacalin-type lectin domain-containing protein); A0A453FL59 (Uncharacterized protein); A0A453FWH9 (Uncharacterized protein); A0A453GKU3 (Uncharacterized protein); A0A453H604 (RING-type domain-containing protein); A0A453HDV6 (Methyltranfer_dom domain-containing protein); A0A453ILT5 (Vacuolar ATPase assembly integral membrane protein VMA21 homolog); A0A453IN07 (Uncharacterized protein); A0A453J4V7 (Uncharacterized protein); A0A453K6M4 (Uncharacterized protein); A0A453KTA9 (RING-type domain-containing protein); A0A453NWA6 (Uncharacterized protein); A0A453P2I9 (Uncharacterized protein); A0A453P2J8 (Uncharacterized protein); A0A453QG22 (Methionine S-methyltransferase); A0A453QYE2 (Jacalin-type lectin domain-containing protein); A0A453RNF2 (Uncharacterized protein)
Mixed, incl. Methionine S-methyltransferase activity, and VMA21-like domain: A0A452XJF6 (Methionine S-methyltransferase); A0A452ZGV8 (Uncharacterized protein); A0A453ARQ1 (Uncharacterized protein); A0A453B1R9 (DUF4057 domain-containing protein); A0A453C3Y1 (DUF4057 domain-containing protein); A0A453CR95 (Vacuolar ATPase assembly integral membrane protein VMA21 homolog); A0A453E8Z8 (TPR_REGION domain-containing protein); A0A453FL59 (Uncharacterized protein); A0A453FWH9 (Uncharacterized protein); A0A453GKU3 (Uncharacterized protein); A0A453HDV6 (Methyltranfer_dom domain-containing protein); A0A453ILT5 (Vacuolar ATPase assembly integral membrane protein VMA21 homolog); A0A453IN07 (Uncharacterized protein); A0A453J4V7 (Uncharacterized protein); A0A453K6M4 (Uncharacterized protein); A0A453NWA6 (Uncharacterized protein); A0A453P2I9 (Uncharacterized protein); A0A453P2J8 (Uncharacterized protein); A0A453QG22 (Methionine S-methyltransferase); A0A453RNF2 (Uncharacterized protein)
Mixed, incl. Methionine S-methyltransferase activity, and tRNA m6t6A37 methyltransferase activity: A0A452XJF6 (Methionine S-methyltransferase); A0A453ARQ1 (Uncharacterized protein); A0A453B1R9 (DUF4057 domain-containing protein); A0A453E8Z8 (TPR_REGION domain-containing protein); A0A453FWH9 (Uncharacterized protein); A0A453GKU3 (Uncharacterized protein); A0A453HDV6 (Methyltranfer_dom domain-containing protein); A0A453IN07 (Uncharacterized protein); A0A453P2I9 (Uncharacterized protein); A0A453P2J8 (Uncharacterized protein); A0A453QG22 (Methionine S-methyltransferase); A0A453RNF2 (Uncharacterized protein)
Mixed, incl. Methionine S-methyltransferase activity, and tRNA m6t6A37 methyltransferase activity: A0A452XJF6 (Methionine S-methyltransferase); A0A453ARQ1 (Uncharacterized protein); A0A453B1R9 (DUF4057 domain-containing protein); A0A453GKU3 (Uncharacterized protein); A0A453P2I9 (Uncharacterized protein); A0A453RNF2 (Uncharacterized protein)
Transmembrane Fragile-X-F protein , and Jacalin-like lectin domain, plant: A0A452YR74 (Methyltransf_11 domain-containing protein); A0A453B763 (Uncharacterized protein); A0A453EEI1 (Jacalin-type lectin domain-containing protein); A0A453H604 (RING-type domain-containing protein); A0A453KTA9 (RING-type domain-containing protein); A0A453QYE2 (Jacalin-type lectin domain-containing protein)
Mostly uncharacterized, incl. Calcium-dependent protein binding, and ESCRT I complex: A0A452XHL7 (Protein kinase domain-containing protein); A0A452YBH5 (Uncharacterized protein); A0A452YSM2 (Uncharacterized protein); A0A452ZTQ8 (Uncharacterized protein); A0A453CUG7 (EF-hand domain-containing protein); A0A453J2C1 (Uncharacterized protein); A0A453KF82 (Protein kinase domain-containing protein); A0A453LTD3 (Uncharacterized protein); A0A453QSF6 (Uncharacterized protein); A0A453T8Y4 (Lipase_GDSL domain-containing protein); A0A453TAU6 (Uncharacterized protein)
Mixed, incl. ESCRT I complex, and Phospholipase A2 activity: A0A452YBH5 (Uncharacterized protein); A0A452ZTQ8 (Uncharacterized protein); A0A453KF82 (Protein kinase domain-containing protein); A0A453LTD3 (Uncharacterized protein); A0A453QSF6 (Uncharacterized protein)
Mixed, incl. R3H domain-containing protein 4, and Chloroplast RNA modification: A0A453EXB6 (Uncharacterized protein); A0A453HRC4 (Uncharacterized protein); A0A453I740 (Uncharacterized protein); A0A453K8F3 (Uncharacterized protein); A0A453KAY8 (Uncharacterized protein); A0A453PFD7 (Phytocyanin domain-containing protein)
Mixed, incl. Carbohydrate-binding X8 domain-containing protein, plant, and Fucose metabolism: A0A452XWC6 (Uncharacterized protein); A0A453E1H0 (Uncharacterized protein); A0A453H990 (Uncharacterized protein); A0A453N9P9 (X8 domain-containing protein); A0A453PMV9 (AAI domain-containing protein)
Mixed, incl. Syncytium formation, and BSD domain: A0A452ZJB4 (BSD domain-containing protein); A0A453AV45 (Protein kinase domain-containing protein); A0A453DDK4 (WAT1-related protein); A0A453N539 (Uncharacterized protein); A0A453P5T3 (Uncharacterized protein)
Mixed, incl. Etioplast envelope, and Protein of unknown function DUF538: A0A452XN23 (Uncharacterized protein); A0A453IA98 (Uncharacterized protein); A0A453J8E0 (DUF1990 domain-containing protein); A0A453MWM9 (PMR5N domain-containing protein); A0A453QI26 (Uncharacterized protein); A0A453RQK8 (Uncharacterized protein); A0A453SQL9 (Peroxidase)
Mixed, incl. Protein ENHANCED DISEASE RESISTANCE 2-like, and DCD domain-containing protein NRP-like: A0A452ZG88 (DCD domain-containing protein); A0A453AT90 (Uncharacterized protein); A0A453BQN7 (Metallophos domain-containing protein); A0A453LNA2 (Metallophos domain-containing protein); A0A453RYD1 (DUF1336 domain-containing protein)
Mostly uncharacterized, incl. Non-specific lipid-transfer protein-like, and EF-hand domain pair: A0A452XN85 (Uncharacterized protein); A0A452Z609 (Bidirectional sugar transporter SWEET); A0A452Z9F9 (Uncharacterized protein); A0A453A8L9 (Uncharacterized protein); A0A453A9N1 (Protein kinase domain-containing protein); A0A453ARR0 (Lipase_GDSL domain-containing protein); A0A453B2Q5 (Uncharacterized protein); A0A453B2Y8 (Uncharacterized protein); A0A453B335 (Uncharacterized protein); A0A453B3Z9 (Uncharacterized protein); A0A453B5H6 (Uncharacterized protein); A0A453BCV4 (Phytocyanin domain-containing protein); A0A453CUN8 (AAI domain-containing protein); A0A453CUR4 (AAI domain-containing protein); A0A453CUS9 (AAI domain-containing protein); A0A453DNU2 (Uncharacterized protein); A0A453DZN6 (Uncharacterized protein); A0A453E768 (Uncharacterized protein); A0A453EG85 (Uncharacterized protein); A0A453EHT6 (PPR_long domain-containing protein); A0A453FN76 (Uncharacterized protein); A0A453FWN8 (C2 domain-containing protein); A0A453GB63 (Uncharacterized protein); A0A453GB73 (Uncharacterized protein); A0A453H9Q0 (J domain-containing protein); A0A453HB63 (Uncharacterized protein); A0A453HBM2 (Uncharacterized protein); A0A453I827 (Lipase_GDSL domain-containing protein); A0A453I8V0 (BZIP domain-containing protein); A0A453INT0 (Uncharacterized protein); A0A453IQ21 (BHLH domain-containing protein); A0A453IQ37 (Uncharacterized protein); A0A453IRR6 (Uncharacterized protein); A0A453IVL5 (HNHc domain-containing protein); A0A453J1N1 (AAI domain-containing protein); A0A453JU17 (BHLH domain-containing protein); A0A453JUX9 (AAI domain-containing protein); A0A453K3M9 (Uncharacterized protein); A0A453KBF3 (Uncharacterized protein); A0A453KZH8 (Uncharacterized protein); A0A453KZI2 (Uncharacterized protein); A0A453M3X8 (Uncharacterized protein); A0A453M879 (CASP-like protein); A0A453M9H6 (C2H2-type domain-containing protein); A0A453MEH4 (Uncharacterized protein); A0A453MTU6 (Uncharacterized protein); A0A453QTN2 (AAI domain-containing protein); A0A453R6U1 (Lipase_GDSL domain-containing protein); A0A453RH06 (Uncharacterized protein); A0A453S7V7 (Uncharacterized protein); A0A453SC61 (Uncharacterized protein); A0A453SE02 (Uncharacterized protein); A0A453SER8 (Uncharacterized protein); A0A453SF40 (Uncharacterized protein)
Mostly uncharacterized, incl. Non-specific lipid-transfer protein-like, and EF-hand domain pair: A0A452XN85 (Uncharacterized protein); A0A452Z609 (Bidirectional sugar transporter SWEET); A0A452Z9F9 (Uncharacterized protein); A0A453A8L9 (Uncharacterized protein); A0A453A9N1 (Protein kinase domain-containing protein); A0A453B2Q5 (Uncharacterized protein); A0A453B2Y8 (Uncharacterized protein); A0A453B335 (Uncharacterized protein); A0A453B3Z9 (Uncharacterized protein); A0A453CUN8 (AAI domain-containing protein); A0A453CUR4 (AAI domain-containing protein); A0A453CUS9 (AAI domain-containing protein); A0A453DNU2 (Uncharacterized protein); A0A453DZN6 (Uncharacterized protein); A0A453E768 (Uncharacterized protein); A0A453EG85 (Uncharacterized protein); A0A453EHT6 (PPR_long domain-containing protein); A0A453FN76 (Uncharacterized protein); A0A453FWN8 (C2 domain-containing protein); A0A453GB63 (Uncharacterized protein); A0A453GB73 (Uncharacterized protein); A0A453HB63 (Uncharacterized protein); A0A453HBM2 (Uncharacterized protein); A0A453I8V0 (BZIP domain-containing protein); A0A453INT0 (Uncharacterized protein); A0A453IQ21 (BHLH domain-containing protein); A0A453IQ37 (Uncharacterized protein); A0A453IVL5 (HNHc domain-containing protein); A0A453J1N1 (AAI domain-containing protein); A0A453JU17 (BHLH domain-containing protein); A0A453JUX9 (AAI domain-containing protein); A0A453K3M9 (Uncharacterized protein); A0A453KBF3 (Uncharacterized protein); A0A453KZH8 (Uncharacterized protein); A0A453KZI2 (Uncharacterized protein); A0A453M3X8 (Uncharacterized protein); A0A453M9H6 (C2H2-type domain-containing protein); A0A453MEH4 (Uncharacterized protein); A0A453QTN2 (AAI domain-containing protein); A0A453RH06 (Uncharacterized protein); A0A453S7V7 (Uncharacterized protein); A0A453SE02 (Uncharacterized protein); A0A453SER8 (Uncharacterized protein); A0A453SF40 (Uncharacterized protein)
Mixed, incl. Non-specific lipid-transfer protein-like, and EF-hand domain pair: A0A452XN85 (Uncharacterized protein); A0A452Z9F9 (Uncharacterized protein); A0A453A8L9 (Uncharacterized protein); A0A453A9N1 (Protein kinase domain-containing protein); A0A453B2Q5 (Uncharacterized protein); A0A453B2Y8 (Uncharacterized protein); A0A453B335 (Uncharacterized protein); A0A453B3Z9 (Uncharacterized protein); A0A453CUN8 (AAI domain-containing protein); A0A453CUR4 (AAI domain-containing protein); A0A453CUS9 (AAI domain-containing protein); A0A453DNU2 (Uncharacterized protein); A0A453DZN6 (Uncharacterized protein); A0A453E768 (Uncharacterized protein); A0A453EG85 (Uncharacterized protein); A0A453EHT6 (PPR_long domain-containing protein); A0A453FN76 (Uncharacterized protein); A0A453FWN8 (C2 domain-containing protein); A0A453GB63 (Uncharacterized protein); A0A453GB73 (Uncharacterized protein); A0A453HB63 (Uncharacterized protein); A0A453HBM2 (Uncharacterized protein); A0A453I8V0 (BZIP domain-containing protein); A0A453INT0 (Uncharacterized protein); A0A453IQ21 (BHLH domain-containing protein); A0A453IQ37 (Uncharacterized protein); A0A453J1N1 (AAI domain-containing protein); A0A453JUX9 (AAI domain-containing protein); A0A453K3M9 (Uncharacterized protein); A0A453KZH8 (Uncharacterized protein); A0A453KZI2 (Uncharacterized protein); A0A453M9H6 (C2H2-type domain-containing protein); A0A453MEH4 (Uncharacterized protein); A0A453QTN2 (AAI domain-containing protein); A0A453RH06 (Uncharacterized protein); A0A453SE02 (Uncharacterized protein); A0A453SER8 (Uncharacterized protein); A0A453SF40 (Uncharacterized protein)
Mixed, incl. Non-specific lipid-transfer protein-like, and EF-hand domain pair: A0A452Z9F9 (Uncharacterized protein); A0A453A9N1 (Protein kinase domain-containing protein); A0A453B2Q5 (Uncharacterized protein); A0A453B2Y8 (Uncharacterized protein); A0A453B335 (Uncharacterized protein); A0A453B3Z9 (Uncharacterized protein); A0A453CUN8 (AAI domain-containing protein); A0A453CUR4 (AAI domain-containing protein); A0A453CUS9 (AAI domain-containing protein); A0A453DNU2 (Uncharacterized protein); A0A453DZN6 (Uncharacterized protein); A0A453E768 (Uncharacterized protein); A0A453EG85 (Uncharacterized protein); A0A453EHT6 (PPR_long domain-containing protein); A0A453FWN8 (C2 domain-containing protein); A0A453HB63 (Uncharacterized protein); A0A453HBM2 (Uncharacterized protein); A0A453I8V0 (BZIP domain-containing protein); A0A453INT0 (Uncharacterized protein); A0A453IQ21 (BHLH domain-containing protein); A0A453IQ37 (Uncharacterized protein); A0A453J1N1 (AAI domain-containing protein); A0A453JUX9 (AAI domain-containing protein); A0A453K3M9 (Uncharacterized protein); A0A453KZH8 (Uncharacterized protein); A0A453KZI2 (Uncharacterized protein); A0A453M9H6 (C2H2-type domain-containing protein); A0A453QTN2 (AAI domain-containing protein); A0A453SE02 (Uncharacterized protein); A0A453SER8 (Uncharacterized protein); A0A453SF40 (Uncharacterized protein)
Mixed, incl. Non-specific lipid-transfer protein-like, and C2 domain: A0A452Z9F9 (Uncharacterized protein); A0A453B2Q5 (Uncharacterized protein); A0A453B2Y8 (Uncharacterized protein); A0A453CUN8 (AAI domain-containing protein); A0A453CUR4 (AAI domain-containing protein); A0A453CUS9 (AAI domain-containing protein); A0A453DZN6 (Uncharacterized protein); A0A453E768 (Uncharacterized protein); A0A453EG85 (Uncharacterized protein); A0A453FWN8 (C2 domain-containing protein); A0A453HB63 (Uncharacterized protein); A0A453HBM2 (Uncharacterized protein); A0A453I8V0 (BZIP domain-containing protein); A0A453INT0 (Uncharacterized protein); A0A453IQ37 (Uncharacterized protein); A0A453J1N1 (AAI domain-containing protein); A0A453JUX9 (AAI domain-containing protein); A0A453K3M9 (Uncharacterized protein); A0A453KZI2 (Uncharacterized protein); A0A453M9H6 (C2H2-type domain-containing protein); A0A453QTN2 (AAI domain-containing protein); A0A453SE02 (Uncharacterized protein); A0A453SER8 (Uncharacterized protein); A0A453SF40 (Uncharacterized protein)
Mixed, incl. Non-specific lipid-transfer protein-like, and C2 domain: A0A452Z9F9 (Uncharacterized protein); A0A453CUR4 (AAI domain-containing protein); A0A453CUS9 (AAI domain-containing protein); A0A453E768 (Uncharacterized protein); A0A453EG85 (Uncharacterized protein); A0A453FWN8 (C2 domain-containing protein); A0A453HB63 (Uncharacterized protein); A0A453HBM2 (Uncharacterized protein); A0A453I8V0 (BZIP domain-containing protein); A0A453INT0 (Uncharacterized protein); A0A453IQ37 (Uncharacterized protein); A0A453J1N1 (AAI domain-containing protein); A0A453JUX9 (AAI domain-containing protein); A0A453K3M9 (Uncharacterized protein); A0A453M9H6 (C2H2-type domain-containing protein); A0A453SE02 (Uncharacterized protein); A0A453SER8 (Uncharacterized protein); A0A453SF40 (Uncharacterized protein)
Mixed, incl. C2 domain, and Non-specific lipid-transfer protein-like: A0A452Z9F9 (Uncharacterized protein); A0A453CUS9 (AAI domain-containing protein); A0A453E768 (Uncharacterized protein); A0A453FWN8 (C2 domain-containing protein); A0A453HB63 (Uncharacterized protein); A0A453I8V0 (BZIP domain-containing protein); A0A453IQ37 (Uncharacterized protein); A0A453J1N1 (AAI domain-containing protein); A0A453M9H6 (C2H2-type domain-containing protein); A0A453SE02 (Uncharacterized protein)
Mixed, incl. C2 domain, and Non-specific lipid-transfer protein-like: A0A453E768 (Uncharacterized protein); A0A453FWN8 (C2 domain-containing protein); A0A453IQ37 (Uncharacterized protein); A0A453J1N1 (AAI domain-containing protein); A0A453M9H6 (C2H2-type domain-containing protein)
